EMBL GEMs Nitrospira defluvii: Alanine and Aspartate Metabolism
Organism: Nitrospira defluvii
7 reactions and 12 genes.
The model file names no subsystems; reactions are grouped by the subsystem or pathway that their identifiers have in BiGG, VMH, KEGG or MetaCyc, so a group may be only a fragment of its pathway.

- L-Alanine ⇌ D-Alanine in the cytosol. Alanine racemase (EC 5.1.1.1), encoded by WP_013249288.1.
- 2-Oxoglutarate + L-Alanine ⇌ L-Glutamate + Pyruvate in the cytosol. L-alanine transaminase (EC 2.6.1.2), encoded by WP_013250604.1 or WP_013250835.1 or WP_041186547.1.
- 2-Oxoglutarate + L-Aspartate ⇌ L-Glutamate + Oxaloacetate in the cytosol. Aspartate transaminase (EC 2.6.1.1), encoded by WP_013247104.1 or WP_013247328.1 or WP_013249097.1 or WP_013250835.1 or WP_041186547.1.
- L-Alanine + Oxaloacetate ⇌ L-Aspartate + Pyruvate in the cytosol. E L-alanine-alpha-keto acid aminotransferase (EC 2.6.1.12), encoded by WP_013249950.1.
- L-Aspartate + ATP + L-Glutamine + H2O → AMP + L-Asparagine + L-Glutamate + H+ + Diphosphate in the cytosol. Asparagine synthase (glutamine-hydrolysing) (EC 6.3.5.4), encoded by WP_013249226.1 or WP_041186623.1.
- L-Asparagine + H2O → L-Aspartate + Ammonium in the cytosol. L-asparaginase (EC 3.5.1.38), encoded by WP_049787391.1.
- L-Aspartate + H2O + O2 → Hydrogen peroxide + Ammonium + Oxaloacetate in the cytosol. L-aspartate oxidase (EC 1.4.3.2), encoded by WP_013250237.1.

Genes: WP_013249288.1, WP_013250604.1, WP_013250835.1, WP_041186547.1, WP_049787391.1, WP_013249226.1, WP_041186623.1, WP_013250237.1, WP_013247104.1, WP_013247328.1, WP_013249097.1, WP_013249950.1